1,4-dihydroxy-2-naphthoate biosynthesis in Tessaracoccus defluvii

Class: Quinol/quinone metabolism. Proteins placed by automatic annotation (unreviewed entries).

Sub-pathway: 1,4-dihydroxy-2-naphthoate from chorismate
Step 4 of 7: o-succinylbenzoate synthase (EC 4.2.1.113). Genes: menC (H9L22_01250, A0A7H0H6K1)
  (1R,6R)-6-hydroxy-2-succinyl-cyclohexa-2,4-diene-1-carboxylate = 2-succinylbenzoate + H2O [RHEA:10196]
Step 6 of 7: 1,4-dihydroxy-2-naphthoyl-CoA synthase (EC 4.1.3.36). Genes: menB (H9L22_12535, A0A7H0H3H0)
  2-succinylbenzoyl-CoA + H(+) = 1,4-dihydroxy-2-naphthoyl-CoA + H2O [RHEA:26562]
